Methionine biosynthesis II

Organism: Triticum timopheevii subsp. timopheevii
Source: Plant Reactome R-TTI-1119400; GO: L-methionine biosynthetic process (GO:0071265)

Inferred computationally, by protein orthology, from the curated rice pathway; names of forms and residue numbers follow that pathway's proteins.

Parent pathway: Amino acid biosynthesis

Steps, following the curated links (steps without a link are placed after those that make their inputs):

Step 1. cystathionine beta-lyase
Inputs: H2O + CYSTA
Outputs: L-homocysteine + NH3 + PYR
Location: plastid stroma
Catalysed by: aminotransferase (LOC_OS11G35040.1) [cytosol]
Where:
  CYSTA = cystathionine
  PYR = pyruvate
  aminotransferase (LOC_OS11G35040.1) = any of Homologues of aminotransferase / tyrosine transaminase, Homologues of cystathionine gamma-synthase (LOC_OS06G07960.1)
  Homologues of aminotransferase / tyrosine transaminase = any of Tritim_EIv0.3_1585290, Tritim_EIv0.3_1445630
  Homologues of cystathionine gamma-synthase (LOC_OS06G07960.1) = any of Tritim_EIv0.3_1398810, Tritim_EIv0.3_1535050
Followed by: step 2, step 3

Step 2. 5-methyltetrahydropteroyltriglutamate--homocysteine S-methyltransferase
Inputs: LHCYS + 5-methyltetrahydropteroyltri-L-glutamate
Outputs: L-Met + tetrahydropteroyltri-L-glutamate
Location: cytosol
Catalysed by: Homologues of 5-methyltetrahydropteroyltriglutamate--homocysteine methyltransferase (LOC_OS12G42876.1), 5-methyltetrahydropteroyltriglutamate-homocysteine S-methyltransferase activity (EC 2.1.1.14)
Where:
  LHCYS = L-homocysteine
  5-methyltetrahydropteroyltri-L-glutamate = 5-methyltetrahydropteroyltri-L-glutamic acid
  L-Met = L-methionine zwitterion
  tetrahydropteroyltri-L-glutamate = tetrahydropteroyltri-L-glutamic acid
  Homologues of 5-methyltetrahydropteroyltriglutamate--homocysteine methyltransferase (LOC_OS12G42876.1) = any of Tritim_EIv0.3_1039190, Tritim_EIv0.3_0918960
Follows, from another pathway: Adenosylhomocysteinase (in S-adenosyl-L-methionine cycle)
Leads on, in another pathway, to: Methionine adenosyltransferase (in Methionine salvage pathway)

Step 3. S-methyl-L-methionine+L-homocysteine->L-methionine
Inputs: LHCYS + SMM
Outputs: L-Met
Location: cytosol
Catalysed by: homocysteine S-methyltransferase, S-adenosylmethionine-homocysteine S-methyltransferase activity (EC 2.1.1.10)
Where:
  SMM = S-methyl-L-methionine zwitterion
  homocysteine S-methyltransferase = any of Homologues of homocysteine S-methyltransferase protein (LOC_OS03G12110.1), Homologues of homocysteine S-methyltransferase protein (LOC_OS12G41390.1)
  Homologues of homocysteine S-methyltransferase protein (LOC_OS03G12110.1) = any of Tritim_EIv0.3_0744600, Tritim_EIv0.3_0880010
  Homologues of homocysteine S-methyltransferase protein (LOC_OS12G41390.1) = any of Tritim_EIv0.3_0926300, Tritim_EIv0.3_1050310
Follows, from another pathway: Methionine S-methyltransferase (in S-methylmethionine cycle)
Leads on, in another pathway, to: Methionine S-methyltransferase (in S-methylmethionine cycle)

Step 4. homoserine kinase
Inputs: homoserine + ATP
Outputs: O-phospho-L-homoserine + ADP
Location: plastid stroma
Catalysed by: Homologues of GHMP kinases ATP-binding protein (LOC_OS02G58510.1) [cytosol], homoserine kinase activity (EC 2.7.1.39)
Where:
  homoserine = L-homoserine
  Homologues of GHMP kinases ATP-binding protein (LOC_OS02G58510.1) = any of Tritim_EIv0.3_1253590, Tritim_EIv0.3_0290030, Tritim_EIv0.3_1367470
Follows, from another pathway: homoserine dehydrogenase (in Homoserine biosynthesis)
Leads on, in another pathway, to: threonine synthase (in Threonine biosynthesis from homoserine)

Step 5. homocysteine S-methyltransferase
Inputs: LHCYS + AdoMet
Outputs: AdoHcy + L-Met
Location: cytosol
Catalysed by: homocysteine S-methyltransferase
Where:
  AdoMet = S-adenosyl-L-methionine zwitterion
  AdoHcy = S-adenosyl-L-homocysteine zwitterion

Members (13): Tritim_EIv0.3_0290030, Tritim_EIv0.3_0744600, Tritim_EIv0.3_0880010, Tritim_EIv0.3_0918960, Tritim_EIv0.3_0926300, Tritim_EIv0.3_1039190, Tritim_EIv0.3_1050310, Tritim_EIv0.3_1253590, Tritim_EIv0.3_1367470, Tritim_EIv0.3_1398810, Tritim_EIv0.3_1445630, Tritim_EIv0.3_1535050, Tritim_EIv0.3_1585290